Organism: Arabidopsis thaliana
Source: MapMan bin assignment (Mercator4 X4, Ensembl Plants 39)

Genes assigned to this bin (1):
- SNX1 (sorting nexin 1)

MapMan bin: Vesicle trafficking > endomembrane trafficking > protein recycling > Retromer protein recycling complex > SNX1 component
Identifier: 22.6.5.3.5
Parent bin: Vesicle trafficking > endomembrane trafficking > protein recycling > Retromer protein recycling complex
